Organism: Mus musculus (translated from human by orthology)
Evidence: text mining, prediction, high-throughput screens or automatic expansion of pathway diagrams; not curated as such by hand

Text-mined or predicted regulation:
1. Cdk2 (Cyclin-dependent kinase 2) acts on [this gene product] [NetworKIN; PMID 17570479]
2. Fstl1 (Follistatin-related protein 1) acts on [this gene product] [REACH; PMID 26716515]
3. Gsk3b (Glycogen synthase kinase-3 beta) acts on [this gene product] [NetworKIN; PMID 17570479]
4. Igf1 (Insulin-like growth factor 1) acts on [this gene product] [REACH; PMID 32050589]
5. Lims1 acts on [this gene product] [REACH; PMID 26405162]
6. Pim2 acts on [this gene product] [Sparser; PMID 27770661]
7. Prkca acts on [this gene product] [NetworKIN; PMID 17570479]
8. Prkdc (DNA-dependent protein kinase catalytic subunit) acts on [this gene product] [NetworKIN; PMID 17570479]
9. Dnmt1 (DNA (cytosine-5)-methyltransferase 1) induces transcription of [this gene product] [ExTRI; PMID 17626006, 23394612]
10. Myc (Myc proto-oncogene protein) induces transcription of [this gene product] [ENCODE-proximal, ExTRI, GEREDB; PMID 16169462, 21899728]
11. Tp53 (Cellular tumor antigen p53) represses transcription of [this gene product] [GEREDB; PMID 19427386, 20124456]
12. Zbtb7a (Zinc finger and BTB domain-containing protein 7A) induces transcription of [this gene product] [ExTRI; PMID 19853566, 22754333]
13. Cebpd (CCAAT/enhancer-binding protein delta) induces transcription of [this gene product] [ExTRI; PMID 22347430]
14. Ezh2 (Histone-lysine N-methyltransferase EZH2) induces transcription of [this gene product] [ExTRI; PMID 23394612]
15. Myb induces transcription of [this gene product] [ExTRI; PMID 16162916]
16. Nfe2l2 (Nuclear factor erythroid 2-related factor 2) induces transcription of [this gene product] [ExTRI; PMID 24310875]
17. Smad4 (SMAD family member 4) induces transcription of [this gene product] [GEREDB; PMID 15886208]
18. Smad7 (SMAD family member 7) induces transcription of [this gene product] [GEREDB; PMID 15708859]
19. Spi1 (Transcription factor PU.1) induces transcription of [this gene product] [ExTRI, PAZAR, DoRothEA confidence D; PMID 23852375]
20. Stat5a (Signal transducer and activator of transcription 5A) induces transcription of [this gene product] [ExTRI; PMID 24825007]
21. Transcription factors without a cited paper, each regulates transcription of [this gene product]: Bach1, Cebpa, Ctcf, Ets1, Foxa1, Gata2, Gata3, Hnf4a, Mitf, Prdm14, Stat1, Tfap2c, Znf263 [PAZAR, DoRothEA confidence D]; Bcl6, Foxk1, Hbp1, Hmgn3, Klf1, Kmt2a, Mbd2, Mbd3, Nfyb, Nrf1, Rfx5, Sox13, Sp4, Tcf3, Tgif2, Thap1, Zeb1 [ReMap, DoRothEA confidence D]; Mafk [ENCODE-proximal]
22. Phosphorylation at Ser44 by Cdk2 [KEA; PMID 17570479]
23. Phosphorylation at Ser55 by Cdk1 [KEA; PMID 17570479]; Mapk14 [KEA; PMID 17570479]; Gsk3b [KEA; PMID 17570479]
24. Phosphorylation at Thr56 by Cdk1 [KEA; PMID 17570479]; Mapk14 [KEA; PMID 17570479]
25. Phosphorylation at Ser58 by Cdk2 [KEA; PMID 17570479]
26. Phosphorylation at Ser65 by Bcl2l1 [REACH; PMID 23977393]; Fstl1 [REACH; PMID 26716515]; Lims1 [REACH; PMID 26405162]; [this gene product] [REACH; PMID 21739479]; Igf1 [REACH; PMID 32050589]; Pim2 [Sparser; PMID 27770661]; Cdk2 [KEA; PMID 17570479]; Gsk3b [KEA; PMID 17570479]
27. Phosphorylation at Ser69 by Bcl2l1 [REACH; PMID 23977393]; Fstl1 [REACH; PMID 26716515]; Lims1 [REACH; PMID 26405162]; [this gene product] [REACH; PMID 21739479]; Igf1 [REACH; PMID 32050589]; Pim2 [Sparser; PMID 27770661]; Cdk2 [KEA; PMID 17570479]; Gsk3b [KEA; PMID 17570479]
28. Phosphorylation at Ser73 by Mapk14 [KEA; PMID 17570479]; Fstl1 [REACH; PMID 26716515]; Bcl2 [REACH; PMID 25563557]; Cdk2 [KEA; PMID 17570479]
29. Phosphorylation at Ser77 by Fstl1 [REACH; PMID 26716515]; Bcl2 [REACH; PMID 25563557]
30. Phosphorylation at Ser83 by Mcl1 [REACH; PMID 23977393]
31. Phosphorylation at Ser88 by Mcl1 [REACH; PMID 23977393]
32. Phosphorylation at Ser100 by Mapk14 [KEA; PMID 17570479]; Cdk2 [KEA; PMID 17570479]; Gsk3b [KEA; PMID 17570479]
33. Phosphorylation at Ser105 by Mapk14 [KEA; PMID 17570479]; Gsk3b [KEA; PMID 17570479]
34. Phosphorylation at Thr112 by Cdk1 [KEA; PMID 17570479]; Mapk14 [KEA; PMID 17570479]; Cdk2 [KEA; PMID 17570479]
35. Phosphorylation at Ser114 by Cdk1 [KEA; PMID 17570479]; Cdk2 [KEA; PMID 17570479]

Target: Bcl2l11
Identifier: O54918
Protein name: Bcl-2-like protein 11